L-histidine degradation into L-glutamate in Dictyobacter vulcani

Class: Amino-acid degradation. Proteins placed by automatic annotation (unreviewed entries).

Sub-pathway: N-formimidoyl-L-glutamate from L-histidine
Step 2 of 3: urocanate hydratase (EC 4.2.1.49). Genes: hutU (KDW_06620, A0A5J4KJI2)
  4-imidazolone-5-propanoate = trans-urocanate + H2O [RHEA:13101]
Step 3 of 3: imidazolonepropionase (EC 3.5.2.7). Genes: hutI (KDW_06590, A0A5J4KJ96)
  4-imidazolone-5-propanoate + H2O = N-formimidoyl-L-glutamate [RHEA:23660]
